MapMan bin: Cytoskeleton organisation > microtubular network > Kinesin microtubule-based motor protein activities > motor protein (Kinesin-7)
Species: Arabidopsis thaliana
Database: MapMan bin assignment (MapMan store resource 532)
Identifier: 20.1.3.6
Parent bin: Cytoskeleton organisation > microtubular network > Kinesin microtubule-based motor protein activities

Genes assigned to this bin (15):
AT1G21730, AT2G21300, AT2G21380, AT3G10180, AT3G12020, AT3G51150, AT4G24170, AT4G38950, AT4G39050, AT5G06670, AT5G42490, AT5G66310, HIK, TES, ZCF125
